Acetyl-CoA biosynthesis in Subdoligranulum variabile DSM 15176

Class: Metabolic intermediate biosynthesis. Proteins placed by automatic annotation (unreviewed entries).

Sub-pathway: acetyl-CoA from acetate
Step 1 of 2: acetate kinase (EC 2.7.2.1). Genes: ackA (SUBVAR_05244, D1PLM7)
  acetate + ATP = acetyl phosphate + ADP [RHEA:11352]
